Pathway: TGF-beta signaling pathway - Aethina tumida (small hive beetle)
KEGG pathway atd04350
Organism: Aethina tumida (small hive beetle) (Eukaryotes > Animals > Insects > Coleoptera)
Projected from a reference pathway through KEGG orthologs, so not all of it need apply to this organism.
Class: Environmental Information Processing > Signal transduction

The transforming growth factor-beta (TGF-beta) family members, which include TGF-betas, activins and bone morphogenetic proteins (BMPs), are structurally related secreted cytokines found in species ranging from worms and insects to mammals. A wide spectrum of cellular functions such as proliferation, apoptosis, differentiation and migration are regulated by TGF-beta family members. TGF-beta family member binds to the Type II receptor and recruits Type I, whereby Type II receptor phosphorylates and activates Type I. The Type I receptor, in turn, phosphorylates receptor-activated Smads ( R-Smads: Smad1, Smad2, Smad3, Smad5, and Smad8). Once phosphorylated, R-Smads associate with the co-mediator Smad, Smad4, and the heteromeric complex then translocates into the nucleus. In the nucleus, Smad complexes activate specific genes through cooperative interactions with other DNA-binding and coactivator (or co-repressor) proteins.

[Interactions and regulation (reference wiring, genes placed by orthology)]
dpp/109598554 [BMP4] activates tkv/sax/109606034 [BMPR1B].
tkv/sax/109606034 [BMPR1B] activates Mad/109605353 [SMAD1] by phosphorylation.
tkv/sax/109606034 [BMPR1B] binds wit and fra.
109599180 [GREM] inhibits dpp group (dpp, gbb, 109598554 [BMP4], 126265014 [BMP7]).
dpp group activates wit.
109597899 [NBL1] inhibits dpp group.
sog inhibits dpp group.
Mad/109605353 [SMAD1] activates Med.
109602362 [BAMBI] inhibits tkv/sax/109606034 [BMPR1B].
The complex of Med + Mad/109605353 [SMAD1] induces expression of emc.
rl inhibits Mad/109605353 [SMAD1] and Smox.
Smox activates Med.
109602362 [BAMBI] inhibits babo.
babo activates Smox by phosphorylation.
Dad inhibits Smox and Mad/109605353 [SMAD1].
Dad binds Smurf.
Smurf inhibits babo.
Sara dissociates from Smox.
The complex of Med + Smox activates the complex of Dp + E2f2 + 109609515 [RBL1].
The complex of Dp + E2f2 + 109609515 [RBL1] represses expression of 109594094 [MYC].
The complex of 109595891 [SKP1] group (109595891 [SKP1], 109595286 [SKP1], 109595307 [SKP1], 109595324 [SKP1], 109598512 [SKP1], 109598534 [SKP1], 126265051 [SKP1], 126265052 [SKP1], 109594330 [SKP1]) + 109605671 [CUL1] + Roc1a inhibits Smox.
109608387 [SKI] binds the complex of HDAC1 + Sin3A.
The complex of 109608387 [SKI] + HDAC1 + Sin3A inhibits Med.
Vis/109595987 [TGIF1]/109595320 [TGIF1] inhibits Smox.
109602362 [BAMBI] inhibits sax.
sax activates Smox by phosphorylation.
mts/109597624 [PPP2R1]/Pp2A-29B activates S6k by dephosphorylation.

[Genes]
sog (109601948): dorsal-ventral patterning protein Sog isoform X1 [K04657]
109597899: uncharacterized protein LOC109597899 [K19558]
109599180: cerberus-like isoform X1 [K23318]
Fs (109594810): follistatin [K04661]
dpp (109606765): protein decapentaplegic [K04662]
109598554: bone morphogenetic protein 4 isoform X2 [K04662]
gbb (109604804): protein 60A [K16621]
126265014: protein 60A-like [K16621]
109595116: thrombospondin type-1 domain-containing protein 4 [K23377]
109594107: fibrillin-1 isoform X1 [K06825]
tkv (109594648): bone morphogenetic protein receptor type-1B isoform X1 [K13578; EC 2.7.11.30]
109606034: bone morphogenetic protein receptor type-1B-like [K13578; EC 2.7.11.30]
sax (109598143): activin receptor type-1 [K04675; EC 2.7.11.30]
wit (109599519): bone morphogenetic protein receptor type-2 [K04671; EC 2.7.11.30]
fra (109595822): neogenin isoform X1 [K06766]
babo (109596445): TGF-beta receptor type-1 isoform X1 [K04674; EC 2.7.11.30]
put (109594936): activin receptor type-2A [K13596; EC 2.7.11.30]
109602362: uncharacterized protein LOC109602362 [K10162]
109605353: protein mothers against dpp-like [K04676]
Mad (109594773): protein mothers against dpp [K04676]
Smox (109598083): mothers against decapentaplegic homolog 3 [K23605]
Med (109598093): mothers against decapentaplegic homolog 4 isoform X2 [K04501]
Dad (109600676): mothers against decapentaplegic homolog 6 [K04677]
Smurf (109609456): E3 ubiquitin-protein ligase SMURF2 [K04678; EC 2.3.2.26]
Sara (109597859): zinc finger FYVE domain-containing protein 9 [K04679]
Roc1a (109606400): RING-box protein 1A [K03868; EC 2.3.2.32]
109605671: cullin-1 [K03347]
109595891: S-phase kinase-associated protein 1-like [K03094]
109595286: S-phase kinase-associated protein 1 [K03094]
109595307: S-phase kinase-associated protein 1 [K03094]
109595324: S-phase kinase-associated protein 1 [K03094]
109598512: S-phase kinase-associated protein 1 isoform X2 [K03094]
109598534: S-phase kinase-associated protein 1 [K03094]
126265051: S-phase kinase-associated protein 1-like [K03094]
126265052: S-phase kinase-associated protein 1-like [K03094]
109594330: uncharacterized protein LOC109594330 [K03094]
rl (109603469): mitogen-activated protein kinase 1 [K04371; EC 2.7.11.24]
Rho1 (109594338): ras-like GTP-binding protein Rho1 isoform X1 [K04513]
109601221: ras-like GTP-binding protein Rho1 [K04513]
109597624: probable serine/threonine-protein phosphatase PP2A regulatory subunit [K03456]
Pp2A-29B (109602794): serine/threonine-protein phosphatase 2A 65 kDa regulatory subunit A alpha isoform isoform X1 [K03456]
mts (109604044): serine/threonine-protein phosphatase 2A catalytic subunit beta isoform [K04382; EC 3.1.3.16]
S6k (109594784): ribosomal protein S6 kinase beta-2 isoform X1 [K04688; EC 2.7.11.1]
emc (109607108): protein extra-macrochaetae [K17696]
109609515: retinoblastoma-like protein 2 isoform X1 [K04681]
E2f2 (109598645): transcription factor E2F5 [K04682]
Dp (109606154): transcription factor Dp-1 [K04683]
nej (109596465): CREB-binding protein isoform X1 [K04498; EC 2.3.1.48]
109608387: ski oncogene [K26503]
Sin3A (109599513): paired amphipathic helix protein Sin3b [K11644]
HDAC1 (109599942): histone deacetylase HDAC1 isoform X1 [K06067; EC 3.5.1.98]
109595987: uncharacterized protein LOC109595987 [K19383]
Vis (109594904): homeobox protein TGIF2-like [K19383]
109595320: homeobox protein PKNOX2-like [K19383]
109594094: transcriptional regulator Myc-like [K04377]

[Compounds on the reference map, across all species]
Fe3+

[Related pathways]
Ubiquitin mediated proteolysis
